# AALP_AA3G036200 targets

Organism: Arabis alpina
Source: PlantRegMap
Method: promoter scan with the factor's binding motif, no further support

Genes with the motif in their promoter (218):
AALP_AA2G086300, AALP_AA8G176600, AALP_AA1G244200, AALP_AA4G156300, AALP_AA8G078300, AALP_AA3G362900, AALP_AA4G151800, AALP_AA4G112900, AALP_AA1G010500, AALP_AA3G231800, AALP_AA2G052500, AALP_AA1G024300, AALP_AA1G234300, AALP_AA1G154800, AALP_AA2G190700, AALP_AA3G054300, AALP_AA6G276900, AALP_AA8G443500, AALP_AA1G234600, AALP_AA2G047600, AALP_AA3G205500, AALP_AA4G070300, AALP_AAs39056U000200, AALP_AAs39002U000700, AALP_AA8G200500,
AALP_AA7G009400, AALP_AA8G028700, AALP_AAs48726U000100, AALP_AAs39864U000400, AALP_AA8G373900, AALP_AA8G243800, AALP_AA4G086700, AALP_AA3G197400, AALP_AA8G047400, AALP_AA6G008000, AALP_AA1G335200, AALP_AA4G232700, AALP_AA8G501300, AALP_AA8G513900, AALP_AA2G165700, AALP_AA8G077300, AALP_AA3G231600, AALP_AA5G167300, AALP_AA3G006600, AALP_AA5G245100, AALP_AA8G288500, AALP_AA5G116400, AALP_AA8G031800, AALP_AA1G097900, AALP_AA2G259400,
AALP_AA4G184900, AALP_AAs67265U000100, AALP_AA5G011600, AALP_AA8G168200, AALP_AA6G226900, AALP_AA4G133300, AALP_AA8G325500, AALP_AA3G211800, AALP_AAs51668U000100, AALP_AA1G159400, AALP_AA4G092600, AALP_AA3G343700, AALP_AA4G176400, AALP_AA6G247700, AALP_AA8G191500, AALP_AA7G172300, AALP_AA8G409200, AALP_AA1G310900, AALP_AAs50430U000100, AALP_AA2G099000, AALP_AA8G394600, AALP_AA1G140100, AALP_AAs58584U000100, AALP_AA5G265500, AALP_AA6G171100,
AALP_AA3G073900, AALP_AA8G045900, AALP_AA3G127000, AALP_AA8G336000, AALP_AA3G091300, AALP_AA8G080100, AALP_AA1G223400, AALP_AA3G130100, AALP_AA8G094500, AALP_AA1G176800, AALP_AA2G192400, AALP_AA7G030400, AALP_AA4G011900, AALP_AA1G168800, AALP_AA6G069500, AALP_AA7G105500, AALP_AAs48794U000200, AALP_AA8G272500, AALP_AA5G076800, AALP_AA4G121300, AALP_AA5G078500, AALP_AA8G394200, AALP_AA1G167400, AALP_AA1G265200, AALP_AA6G058900,
AALP_AA6G055200, AALP_AA8G159400, AALP_AA6G330500, AALP_AA1G228500, AALP_AA6G094200, AALP_AA2G169300, AALP_AA1G009500, AALP_AA5G017200, AALP_AA1G009400, AALP_AA5G129500, AALP_AA3G050400, AALP_AAs50422U000100, AALP_AA3G115200, AALP_AA6G294600, AALP_AAs44563U000200, AALP_AA2G253500, AALP_AA8G449100, AALP_AA7G097400, AALP_AA5G213800, AALP_AA8G292900, AALP_AA3G045500, AALP_AA5G161000, AALP_AA5G185200, AALP_AA2G000400, AALP_AA4G222700,
AALP_AA4G185100, AALP_AA5G201500, AALP_AA2G218500, AALP_AA8G045800, AALP_AA3G164700, AALP_AA3G202900, AALP_AA2G161800, AALP_AA6G120100, AALP_AA8G015300, AALP_AA5G217800, AALP_AA4G008400, AALP_AA8G023000, AALP_AA8G326700, AALP_AA2G075000, AALP_AA3G197000, AALP_AA3G075600, AALP_AA8G341900, AALP_AA4G015400, AALP_AAs50902U000600, AALP_AA8G256100, AALP_AA2G191600, AALP_AA3G323400, AALP_AA8G433800, AALP_AA2G138600, AALP_AA3G055900,
AALP_AA3G118000, AALP_AA6G247200, AALP_AA8G381900, AALP_AA8G159500, AALP_AA2G130900, AALP_AA6G333700, AALP_AA8G006900, AALP_AA1G051500, AALP_AA8G220300, AALP_AA3G202300, AALP_AA8G303300, AALP_AA5G160900, AALP_AA3G186800, AALP_AAs61516U000100, AALP_AA6G035500, AALP_AAs65400U000600, AALP_AA8G453300, AALP_AAs62112U000100, AALP_AA5G060100, AALP_AA5G036700, AALP_AA5G156700, AALP_AA7G197400, AALP_AA5G019700, AALP_AA3G198400, AALP_AA8G300800,
AALP_AA2G057300, AALP_AA8G274000, AALP_AA3G064600, AALP_AA5G282100, AALP_AA6G355000, AALP_AA8G066600, AALP_AA2G130200, AALP_AA3G050000, AALP_AA8G119300, AALP_AA4G011200, AALP_AA5G095600, AALP_AA5G018300, AALP_AA1G344200, AALP_AA3G169000, AALP_AA3G363000, AALP_AA8G252500, AALP_AA5G137500, AALP_AAs39002U000800, AALP_AA2G256000, AALP_AA4G124200, AALP_AA8G151200, AALP_AA1G232300, AALP_AA7G013600, AALP_AAs51042U000100, AALP_AA3G368200,
AALP_AA8G147300, AALP_AA8G433100, AALP_AAs50616U000100, AALP_AA7G268200, AALP_AA2G216800, AALP_AA3G153200, AALP_AA8G254400, AALP_AA8G429200, AALP_AA3G197300, AALP_AAs47686U000100, AALP_AA1G239200, AALP_AAs65934U000800, AALP_AA4G191500, AALP_AA7G009700, AALP_AA3G363100, AALP_AA8G243700, AALP_AA1G274800, AALP_AA4G249400
